Clusters of the STRING functional association network
Organism: Calidris pugnax

Mixed, incl. Vacuolar protein sorting 55 , and Arginine/Serine-Rich protein 1: LEPROTL1 (Leptin receptor overlapping transcript like 1); ENSCPUP00000018127 (annotation not available); TMEM50B (Transmembrane protein 50B); C21orf58 (Chromosome unknown open reading frame, human C21orf58); LEPROT (Leptin receptor overlapping transcript); LOC106890221 (Serine palmitoyltransferase small subunit B-like); RSRP1 (Arginine and serine rich protein 1); TMEM50A (Transmembrane protein 50A); MACO1 (Macoilin 1); FAIM2 (Fas apoptotic inhibitory molecule 2); LOC106893909 (Chromosome unknown open reading frame, human C17orf58)
Mixed, incl. Vacuolar protein sorting 55 , and Arginine/Serine-Rich protein 1: LEPROTL1 (Leptin receptor overlapping transcript like 1); TMEM50B (Transmembrane protein 50B); LEPROT (Leptin receptor overlapping transcript); RSRP1 (Arginine and serine rich protein 1); TMEM50A (Transmembrane protein 50A); MACO1 (Macoilin 1)
Mixed, incl. Organic solute transporter Ostalpha, and GTPase-activator protein for Rho-like GTPases: FAM13B (Family with sequence similarity 13 member B); ENSCPUP00000005767 (annotation not available); TMEM184C (Transmembrane protein 184C); ENSCPUP00000025365 (annotation not available); FAM204A (Family with sequence similarity 204 member A)
Intraciliary transport particle, and Ephrin signaling: IFT43 (Intraflagellar transport 43); CYTIP (Cytohesin 1 interacting protein); TRIP11 (Thyroid hormone receptor interactor 11); TTC26 (Tetratricopeptide repeat domain 26); DGLUCY (D-glutamate cyclase); EML5 (EMAP like 5); TTC21B (Tetratricopeptide repeat domain 21B); WDR35 (WD repeat domain 35); IFT57 (Intraflagellar transport 57); WDR19 (WD repeat domain 19); LOC106895091 (Tetratricopeptide repeat protein 30B-like); LOC106895791 (Syntenin-2-like); IFT22 (Intraflagellar transport 22); LOC106894142 (Syntenin-1); ENSCPUP00000009210 (annotation not available); IFT81 (Intraflagellar transport 81); NWD2 (NACHT and WD repeat domain containing 2); ENSCPUP00000012840 (annotation not available); IFT52 (Intraflagellar transport 52); IFT140 (Intraflagellar transport 140); HSPB11 (Heat shock protein family B (small) member 11); IFT20 (Intraflagellar transport 20); IFT74 (Intraflagellar transport 74); IFT88 (Intraflagellar transport 88); IFT27 (Intraflagellar transport 27); CHDH (Choline dehydrogenase); IFT80 (Intraflagellar transport 80); TRAF3IP1 (TRAF3 interacting protein 1); CLUAP1 (Clusterin associated protein 1); ENSCPUP00000025783 (annotation not available); LOC106890489 (Intraflagellar transport protein 172 homolog); IFT172 (Intraflagellar transport 172); IFT46 (Intraflagellar transport 46); IFT122 (Intraflagellar transport 122)
Mixed, incl. Regulation of cytolysis, and Interleukin 4: SMCO3 (Single-pass membrane protein with coiled-coil domains 3); SLC25A48-2 (Solute carrier family 25 member 48); ENSCPUP00000005887 (annotation not available); ENSCPUP00000005889 (annotation not available); LOC106892287 (Interferon-like); ENSCPUP00000008771 (annotation not available); ENSCPUP00000008964 (annotation not available); LOC106889261 (2-oxoglutarate receptor 1-like); ENSCPUP00000018015 (annotation not available); PIRT (Phosphoinositide interacting regulator of transient receptor potential); ENSCPUP00000019683 (annotation not available); MINAR2 (Membrane integral NOTCH2 associated receptor 2); ENSCPUP00000026218 (annotation not available); LOC106887699 (Natriuretic peptides B-like); MDFIC2 (myoD family inhibitor domain-containing protein-like)
Natriuretic peptide, and Sperm midpiece: ENSCPUP00000005887 (annotation not available); ENSCPUP00000005889 (annotation not available); LOC106889261 (2-oxoglutarate receptor 1-like); MINAR2 (Membrane integral NOTCH2 associated receptor 2); LOC106887699 (Natriuretic peptides B-like)
Regulation of cytolysis, and Interleukin 4: SLC25A48-2 (Solute carrier family 25 member 48); LOC106892287 (Interferon-like); ENSCPUP00000008964 (annotation not available); ENSCPUP00000018015 (annotation not available); ENSCPUP00000026218 (annotation not available)
Mixed, incl. Domain containing Gla (gamma-carboxyglutamate) residues., and Insulin-like growth factor binding protein: BGLAP (Bone gamma-carboxyglutamate protein); MGP (Matrix Gla protein); LOC106893376 (Uncharacterized LOC106893376); ENSCPUP00000003758 (annotation not available); LOC106894428 (Schlafen family member 13-like); LOC106891505 (Kazal-type serine protease inhibitor domain-containing protein 1-like); LOC106887600 (Neuritin-like); ENSCPUP00000016489 (annotation not available); TMEM252 (Transmembrane protein 252); ENSCPUP00000017654 (annotation not available); ENSCPUP00000017655 (annotation not available); EVA1B (Eva-1 homolog B)
Mixed, incl. Insulin-like growth factor binding protein, and FAM176 family: BGLAP (Bone gamma-carboxyglutamate protein); MGP (Matrix Gla protein); LOC106894428 (Schlafen family member 13-like); LOC106891505 (Kazal-type serine protease inhibitor domain-containing protein 1-like); ENSCPUP00000016489 (annotation not available); EVA1B (Eva-1 homolog B)
Intraciliary transport particle: IFT43 (Intraflagellar transport 43); CYTIP (Cytohesin 1 interacting protein); TRIP11 (Thyroid hormone receptor interactor 11); TTC26 (Tetratricopeptide repeat domain 26); EML5 (EMAP like 5); TTC21B (Tetratricopeptide repeat domain 21B); WDR35 (WD repeat domain 35); IFT57 (Intraflagellar transport 57); WDR19 (WD repeat domain 19); LOC106895091 (Tetratricopeptide repeat protein 30B-like); IFT22 (Intraflagellar transport 22); IFT81 (Intraflagellar transport 81); NWD2 (NACHT and WD repeat domain containing 2); IFT52 (Intraflagellar transport 52); IFT140 (Intraflagellar transport 140); HSPB11 (Heat shock protein family B (small) member 11); IFT20 (Intraflagellar transport 20); IFT74 (Intraflagellar transport 74); IFT88 (Intraflagellar transport 88); IFT27 (Intraflagellar transport 27); CHDH (Choline dehydrogenase); IFT80 (Intraflagellar transport 80); TRAF3IP1 (TRAF3 interacting protein 1); CLUAP1 (Clusterin associated protein 1); ENSCPUP00000025783 (annotation not available); LOC106890489 (Intraflagellar transport protein 172 homolog); IFT172 (Intraflagellar transport 172); IFT46 (Intraflagellar transport 46); IFT122 (Intraflagellar transport 122)
Mostly uncharacterized, incl. Neuritin protein family: LOC106893376 (Uncharacterized LOC106893376); ENSCPUP00000003758 (annotation not available); LOC106887600 (Neuritin-like); TMEM252 (Transmembrane protein 252); ENSCPUP00000017654 (annotation not available); ENSCPUP00000017655 (annotation not available)
Mostly uncharacterized, incl. Domain of unknown function (DUF4553), and Domain of unknown function (DUF4535): ENSCPUP00000005167 (annotation not available); ENSCPUP00000005267 (annotation not available); ENSCPUP00000007696 (annotation not available); ENSCPUP00000007842 (annotation not available); ENSCPUP00000016126 (annotation not available); ENSCPUP00000017194 (annotation not available); ENSCPUP00000021212 (annotation not available); ENSCPUP00000023537 (annotation not available); ENSCPUP00000027471 (annotation not available); ENSCPUP00000027551 (annotation not available); ENSCPUP00000027554 (annotation not available); ENSCPUP00000027784 (annotation not available); ENSCPUP00000028515 (annotation not available); ENSCPUP00000028516 (annotation not available); LCORL (Ligand dependent nuclear receptor corepressor like)
Mostly uncharacterized, incl. Coenzyme A biosynthesis: ENSCPUP00000005167 (annotation not available); ENSCPUP00000005267 (annotation not available); ENSCPUP00000007842 (annotation not available); ENSCPUP00000017194 (annotation not available); ENSCPUP00000021212 (annotation not available); ENSCPUP00000023537 (annotation not available); ENSCPUP00000027471 (annotation not available); ENSCPUP00000027784 (annotation not available); ENSCPUP00000028515 (annotation not available); ENSCPUP00000028516 (annotation not available)
Mixed, incl. Coenzyme A biosynthesis: ENSCPUP00000005167 (annotation not available); ENSCPUP00000017194 (annotation not available); ENSCPUP00000021212 (annotation not available); ENSCPUP00000023537 (annotation not available); ENSCPUP00000028516 (annotation not available)
Intraciliary transport particle: IFT43 (Intraflagellar transport 43); TTC26 (Tetratricopeptide repeat domain 26); TTC21B (Tetratricopeptide repeat domain 21B); WDR35 (WD repeat domain 35); IFT57 (Intraflagellar transport 57); WDR19 (WD repeat domain 19); LOC106895091 (Tetratricopeptide repeat protein 30B-like); IFT22 (Intraflagellar transport 22); IFT81 (Intraflagellar transport 81); IFT52 (Intraflagellar transport 52); IFT140 (Intraflagellar transport 140); HSPB11 (Heat shock protein family B (small) member 11); IFT74 (Intraflagellar transport 74); IFT88 (Intraflagellar transport 88); IFT27 (Intraflagellar transport 27); CHDH (Choline dehydrogenase); IFT80 (Intraflagellar transport 80); TRAF3IP1 (TRAF3 interacting protein 1); CLUAP1 (Clusterin associated protein 1); ENSCPUP00000025783 (annotation not available); LOC106890489 (Intraflagellar transport protein 172 homolog); IFT172 (Intraflagellar transport 172); IFT46 (Intraflagellar transport 46); IFT122 (Intraflagellar transport 122)
Uncharacterized: ENSCPUP00000005267 (annotation not available); ENSCPUP00000007842 (annotation not available); ENSCPUP00000027471 (annotation not available); ENSCPUP00000027784 (annotation not available); ENSCPUP00000028515 (annotation not available)
Intraciliary transport particle: IFT43 (Intraflagellar transport 43); TTC26 (Tetratricopeptide repeat domain 26); TTC21B (Tetratricopeptide repeat domain 21B); WDR35 (WD repeat domain 35); IFT57 (Intraflagellar transport 57); WDR19 (WD repeat domain 19); LOC106895091 (Tetratricopeptide repeat protein 30B-like); IFT22 (Intraflagellar transport 22); IFT81 (Intraflagellar transport 81); IFT52 (Intraflagellar transport 52); IFT140 (Intraflagellar transport 140); HSPB11 (Heat shock protein family B (small) member 11); IFT74 (Intraflagellar transport 74); IFT88 (Intraflagellar transport 88); IFT27 (Intraflagellar transport 27); IFT80 (Intraflagellar transport 80); TRAF3IP1 (TRAF3 interacting protein 1); IFT46 (Intraflagellar transport 46); IFT122 (Intraflagellar transport 122)
This family contains Mab-21 and Mab-21 like proteins. In C. elegans these proteins are required for several aspects of embryonic development PUBMED:8582275: LOC106898616 (Inositol 1,4,5-trisphosphate receptor-interacting protein-like 1); ENSCPUP00000007923 (annotation not available); ENSCPUP00000011113 (annotation not available); ENSCPUP00000028118 (annotation not available); LOC106885022 (Inositol 1,4,5-trisphosphate receptor-interacting protein-like 1)
Intraciliary transport particle B: TTC26 (Tetratricopeptide repeat domain 26); IFT57 (Intraflagellar transport 57); LOC106895091 (Tetratricopeptide repeat protein 30B-like); IFT22 (Intraflagellar transport 22); IFT81 (Intraflagellar transport 81); IFT52 (Intraflagellar transport 52); IFT74 (Intraflagellar transport 74); IFT88 (Intraflagellar transport 88); IFT80 (Intraflagellar transport 80); TRAF3IP1 (TRAF3 interacting protein 1); IFT46 (Intraflagellar transport 46)
Uncharacterized: ENSCPUP00000000668 (annotation not available); ENSCPUP00000002071 (annotation not available); ENSCPUP00000011374 (annotation not available); ENSCPUP00000019548 (annotation not available); ENSCPUP00000023750 (annotation not available)
Intraciliary anterograde transport, and Intraciliary transport particle B binding: TTC26 (Tetratricopeptide repeat domain 26); IFT57 (Intraflagellar transport 57); LOC106895091 (Tetratricopeptide repeat protein 30B-like); IFT52 (Intraflagellar transport 52); IFT88 (Intraflagellar transport 88)
Intraciliary transport particle A: IFT43 (Intraflagellar transport 43); TTC21B (Tetratricopeptide repeat domain 21B); WDR35 (WD repeat domain 35); WDR19 (WD repeat domain 19); IFT140 (Intraflagellar transport 140); IFT122 (Intraflagellar transport 122)
Kinesin complex, and Acetylcholine receptor regulator activity: KIF6 (Kinesin family member 6); KIF3C (Kinesin family member 3C); KIF26B (Kinesin family member 26B); ENSCPUP00000004102 (annotation not available); KLC1 (Kinesin light chain 1); KIF26A (Kinesin family member 26A); TTC32 (Tetratricopeptide repeat domain 32); KLC4 (Kinesin light chain 4); KIF13A (Kinesin-like protein KIF13A); LYPD6B (ly6/PLAUR domain-containing protein 6B-like); KIF3B (Kinesin family member 3B); KIF3A (Kinesin family member 3A); KIF5C (Kinesin family member 5C); KIFC3 (Kinesin family member C3); KIFBP (Kinesin family binding protein); ENSCPUP00000019113 (annotation not available); ENSCPUP00000019191 (annotation not available); ENSCPUP00000019229 (annotation not available); LYPD6 (LY6/PLAUR domain containing 6); KIF9 (Kinesin family member 9); KIF1B (Kinesin family member 1B); KIF21B (Kinesin family member 21B); KIF16B (Kinesin family member 16B); KIF5B (Kinesin family member 5B); TTC19 (Tetratricopeptide repeat domain 19); KIFAP3 (Kinesin associated protein 3); KIF12 (Kinesin family member 12)
Kinesin complex: KIF6 (Kinesin family member 6); KIF3C (Kinesin family member 3C); KLC1 (Kinesin light chain 1); KIF26A (Kinesin family member 26A); KLC4 (Kinesin light chain 4); KIF13A (Kinesin-like protein KIF13A); KIF3B (Kinesin family member 3B); KIF3A (Kinesin family member 3A); KIF5C (Kinesin family member 5C); KIFC3 (Kinesin family member C3); ENSCPUP00000019113 (annotation not available); ENSCPUP00000019191 (annotation not available); ENSCPUP00000019229 (annotation not available); KIF9 (Kinesin family member 9); KIF1B (Kinesin family member 1B); KIF21B (Kinesin family member 21B); KIF16B (Kinesin family member 16B); KIF5B (Kinesin family member 5B); KIFAP3 (Kinesin associated protein 3); KIF12 (Kinesin family member 12)
Kinesin complex: KIF6 (Kinesin family member 6); KLC1 (Kinesin light chain 1); KLC4 (Kinesin light chain 4); KIF3B (Kinesin family member 3B); KIF3A (Kinesin family member 3A); KIF5C (Kinesin family member 5C); KIFC3 (Kinesin family member C3); ENSCPUP00000019191 (annotation not available); KIF21B (Kinesin family member 21B); KIF16B (Kinesin family member 16B); KIF5B (Kinesin family member 5B); KIFAP3 (Kinesin associated protein 3); KIF12 (Kinesin family member 12)
Mixed, incl. Intraciliary transport particle B binding, and Microtubule anchoring at centrosome: KIF3B (Kinesin family member 3B); KIF3A (Kinesin family member 3A); ENSCPUP00000019191 (annotation not available); KIFAP3 (Kinesin associated protein 3); KIF12 (Kinesin family member 12)
Trafficking of myristoylated proteins to the cilium, and ARL13B-mediated ciliary trafficking of INPP5E: ARL3 (ADP ribosylation factor like GTPase 3); ARL13B (ADP ribosylation factor like GTPase 13B); NPHP3 (Nephrocystin 3); RP2 (RP2 activator of ARL3 GTPase); LOC106891593 (ADP-ribosylation factor-like protein 3); LOC106886558 (Serine/threonine-protein kinase Sgk3); UNC119B (Unc-119 lipid binding chaperone B); INPP5E (Inositol polyphosphate-5-phosphatase E); PDE6D (Phosphodiesterase 6D); RPGR (Retinitis pigmentosa GTPase regulator); UNC119 (Unc-119 lipid binding chaperone)
Trafficking of myristoylated proteins to the cilium, and GMP-PDE, delta subunit: ARL3 (ADP ribosylation factor like GTPase 3); RP2 (RP2 activator of ARL3 GTPase); LOC106891593 (ADP-ribosylation factor-like protein 3); UNC119B (Unc-119 lipid binding chaperone B); UNC119 (Unc-119 lipid binding chaperone)
Phosphatidylinositol 3-kinase complex, and Phosphatidylinositol trisphosphate phosphatase activity: PTEN (Phosphatase and tensin homolog); PIK3R5 (Phosphoinositide-3-kinase regulatory subunit 5); PIK3R6 (Phosphoinositide-3-kinase regulatory subunit 6); INPP4A (Inositol polyphosphate-4-phosphatase type I A); SOCS6 (Suppressor of cytokine signaling 6); IRS2 (Insulin receptor substrate 2); PIK3CA (Phosphatidylinositol-4,5-bisphosphate 3-kinase catalytic subunit alpha); PIK3R3 (Phosphoinositide-3-kinase regulatory subunit 3); PIK3CD (Phosphatidylinositol-4,5-bisphosphate 3-kinase catalytic subunit delta); PIK3CG (Phosphatidylinositol-4,5-bisphosphate 3-kinase catalytic subunit gamma); PIK3CB (Phosphatidylinositol-4,5-bisphosphate 3-kinase catalytic subunit beta); PIK3R1 (Phosphoinositide-3-kinase regulatory subunit 1); PIK3R2 (Phosphoinositide-3-kinase regulatory subunit 2); RRAS2 (RAS related 2); INPPL1 (Inositol polyphosphate phosphatase like 1); INPP5D (Inositol polyphosphate-5-phosphatase D); PIK3C2G (Phosphatidylinositol-4-phosphate 3-kinase catalytic subunit type 2 gam)
Dynein complex: ACTR1A (Actin related protein 1A); TCTEX1D4 (Tctex1 domain containing 4); ENSCPUP00000000404 (annotation not available); CCDC65 (Coiled-coil domain containing 65); DYNC2H1 (Dynein cytoplasmic 2 heavy chain 1); ACTL7A (Actin like 7B); DYNC2LI1 (Dynein cytoplasmic 2 light intermediate chain 1); ACTR10 (Actin related protein 10); LOC106892570 (Dynein heavy chain 17, axonemal-like); NME8 (NME/NM23 family member 8); DNAH8 (Dynein axonemal heavy chain 8); DCTN4 (Dynactin subunit 4); WDR63 (WD repeat domain 63); BICD2 (BICD cargo adaptor 2); DYNC1H1 (Dynein cytoplasmic 1 heavy chain 1); DYNLRB1 (Dynein light chain roadblock-type 1); DCTN1 (Dynactin subunit 1); DYNC1I2 (Dynein cytoplasmic 1 intermediate chain 2); DNAI1 (Dynein axonemal intermediate chain 1); DCTN3 (Dynactin subunit 3); LOC106885937 (Dynein heavy chain 5, axonemal-like); DNAH1 (Dynein axonemal heavy chain 1); DNAH10 (Dynein axonemal heavy chain 10); FAM193B (Family with sequence similarity 193 member B); DYNC1LI2 (Cytoplasmic dynein 1 light intermediate chain 2-like); DNAH7 (Dynein axonemal heavy chain 7); DYNLRB2 (Dynein light chain roadblock-type 2); DYNC1I1 (Dynein cytoplasmic 1 intermediate chain 1); LOC106900409 (Dynein light chain 1, cytoplasmic-like); LOC106900435 (Dynein light chain 1, cytoplasmic); DYNC1LI1 (Dynein cytoplasmic 1 light intermediate chain 1); ENSCPUP00000015639 (annotation not available); CCDC103 (Coiled-coil domain containing 103); WDR34 (WD repeat domain 34); NUDCD3 (NudC domain containing 3); DRC1 (Dynein regulatory complex subunit 1); DYNLL2 (Dynein light chain LC8-type 2); TCTE3 (T-complex-associated-testis-expressed 3); BICDL1 (BICD family like cargo adaptor 1); DNAH9 (Dynein axonemal heavy chain 9); DYNLT1 (Dynein light chain Tctex-type 1); DNAI2 (Dynein axonemal intermediate chain 2); WDR78 (WD repeat domain 78); TCTEX1D1 (Tctex1 domain containing 1); DNAL4 (Dynein axonemal light chain 4); DCTN6 (Dynactin subunit 6); DNAH5 (Dynein axonemal heavy chain 5); DCTN5 (Dynactin subunit 5); DNAH3 (Dynein axonemal heavy chain 3); DNAH12 (Dynein axonemal heavy chain 12); TCTEX1D2 (Tctex1 domain containing 2); ENSCPUP00000026117 (annotation not available); DNAH14 (Dynein axonemal heavy chain 14); DYNLT3 (Dynein light chain Tctex-type 3); DNALI1 (Dynein axonemal light intermediate chain 1); WDR60 (WD repeat domain 60); DCTN2 (Dynactin subunit 2)
Dynein complex: TCTEX1D4 (Tctex1 domain containing 4); CCDC65 (Coiled-coil domain containing 65); DYNC2H1 (Dynein cytoplasmic 2 heavy chain 1); DYNC2LI1 (Dynein cytoplasmic 2 light intermediate chain 1); NME8 (NME/NM23 family member 8); DNAH8 (Dynein axonemal heavy chain 8); WDR63 (WD repeat domain 63); DYNC1H1 (Dynein cytoplasmic 1 heavy chain 1); DYNLRB1 (Dynein light chain roadblock-type 1); DYNC1I2 (Dynein cytoplasmic 1 intermediate chain 2); DNAI1 (Dynein axonemal intermediate chain 1); LOC106885937 (Dynein heavy chain 5, axonemal-like); DNAH1 (Dynein axonemal heavy chain 1); DNAH10 (Dynein axonemal heavy chain 10); DYNC1LI2 (Cytoplasmic dynein 1 light intermediate chain 2-like); DNAH7 (Dynein axonemal heavy chain 7); DYNLRB2 (Dynein light chain roadblock-type 2); DYNC1I1 (Dynein cytoplasmic 1 intermediate chain 1); LOC106900409 (Dynein light chain 1, cytoplasmic-like); LOC106900435 (Dynein light chain 1, cytoplasmic); DYNC1LI1 (Dynein cytoplasmic 1 light intermediate chain 1); CCDC103 (Coiled-coil domain containing 103); WDR34 (WD repeat domain 34); NUDCD3 (NudC domain containing 3); DRC1 (Dynein regulatory complex subunit 1); DYNLL2 (Dynein light chain LC8-type 2); TCTE3 (T-complex-associated-testis-expressed 3); DNAH9 (Dynein axonemal heavy chain 9); DYNLT1 (Dynein light chain Tctex-type 1); DNAI2 (Dynein axonemal intermediate chain 2); WDR78 (WD repeat domain 78); TCTEX1D1 (Tctex1 domain containing 1); DNAL4 (Dynein axonemal light chain 4); DNAH5 (Dynein axonemal heavy chain 5); DNAH3 (Dynein axonemal heavy chain 3); DNAH12 (Dynein axonemal heavy chain 12); TCTEX1D2 (Tctex1 domain containing 2); ENSCPUP00000026117 (annotation not available); DNAH14 (Dynein axonemal heavy chain 14); DYNLT3 (Dynein light chain Tctex-type 3); DNALI1 (Dynein axonemal light intermediate chain 1); WDR60 (WD repeat domain 60)
Cytoplasmic dynein complex: TCTEX1D4 (Tctex1 domain containing 4); DYNC2H1 (Dynein cytoplasmic 2 heavy chain 1); DYNC2LI1 (Dynein cytoplasmic 2 light intermediate chain 1); DYNC1H1 (Dynein cytoplasmic 1 heavy chain 1); DYNLRB1 (Dynein light chain roadblock-type 1); DYNC1I2 (Dynein cytoplasmic 1 intermediate chain 2); DYNC1LI2 (Cytoplasmic dynein 1 light intermediate chain 2-like); DYNLRB2 (Dynein light chain roadblock-type 2); DYNC1I1 (Dynein cytoplasmic 1 intermediate chain 1); LOC106900409 (Dynein light chain 1, cytoplasmic-like); LOC106900435 (Dynein light chain 1, cytoplasmic); DYNC1LI1 (Dynein cytoplasmic 1 light intermediate chain 1); WDR34 (WD repeat domain 34); NUDCD3 (NudC domain containing 3); DYNLL2 (Dynein light chain LC8-type 2); TCTE3 (T-complex-associated-testis-expressed 3); DYNLT1 (Dynein light chain Tctex-type 1); TCTEX1D1 (Tctex1 domain containing 1); TCTEX1D2 (Tctex1 domain containing 2); DYNLT3 (Dynein light chain Tctex-type 3); WDR60 (WD repeat domain 60)
Cytoplasmic dynein complex: DYNC2H1 (Dynein cytoplasmic 2 heavy chain 1); DYNC2LI1 (Dynein cytoplasmic 2 light intermediate chain 1); DYNC1H1 (Dynein cytoplasmic 1 heavy chain 1); DYNLRB1 (Dynein light chain roadblock-type 1); DYNC1I2 (Dynein cytoplasmic 1 intermediate chain 2); DYNC1LI2 (Cytoplasmic dynein 1 light intermediate chain 2-like); DYNLRB2 (Dynein light chain roadblock-type 2); DYNC1LI1 (Dynein cytoplasmic 1 light intermediate chain 1); WDR34 (WD repeat domain 34); NUDCD3 (NudC domain containing 3); DYNLL2 (Dynein light chain LC8-type 2); TCTE3 (T-complex-associated-testis-expressed 3); DYNLT1 (Dynein light chain Tctex-type 1); TCTEX1D2 (Tctex1 domain containing 2); DYNLT3 (Dynein light chain Tctex-type 3); WDR60 (WD repeat domain 60)
Phosphatidylinositol 3-kinase complex, class I, and Phosphatidylinositol 3-kinase regulatory subunit P85 inter-SH2 domain: PIK3R5 (Phosphoinositide-3-kinase regulatory subunit 5); SOCS6 (Suppressor of cytokine signaling 6); PIK3CA (Phosphatidylinositol-4,5-bisphosphate 3-kinase catalytic subunit alpha); PIK3CD (Phosphatidylinositol-4,5-bisphosphate 3-kinase catalytic subunit delta); PIK3CG (Phosphatidylinositol-4,5-bisphosphate 3-kinase catalytic subunit gamma); PIK3CB (Phosphatidylinositol-4,5-bisphosphate 3-kinase catalytic subunit beta); PIK3R2 (Phosphoinositide-3-kinase regulatory subunit 2); RRAS2 (RAS related 2)
Cytoplasmic dynein complex: DYNC2H1 (Dynein cytoplasmic 2 heavy chain 1); DYNC2LI1 (Dynein cytoplasmic 2 light intermediate chain 1); DYNC1H1 (Dynein cytoplasmic 1 heavy chain 1); DYNLRB1 (Dynein light chain roadblock-type 1); DYNC1LI2 (Cytoplasmic dynein 1 light intermediate chain 2-like); DYNC1LI1 (Dynein cytoplasmic 1 light intermediate chain 1); WDR34 (WD repeat domain 34); DYNLT1 (Dynein light chain Tctex-type 1); TCTEX1D2 (Tctex1 domain containing 2); DYNLT3 (Dynein light chain Tctex-type 3); WDR60 (WD repeat domain 60)
Intraciliary retrograde transport: DYNC2H1 (Dynein cytoplasmic 2 heavy chain 1); DYNC2LI1 (Dynein cytoplasmic 2 light intermediate chain 1); WDR34 (WD repeat domain 34); TCTEX1D2 (Tctex1 domain containing 2); DYNLT3 (Dynein light chain Tctex-type 3); WDR60 (WD repeat domain 60)
Axonemal dynein complex, and Dynein heavy chain, N-terminal region 1: CCDC65 (Coiled-coil domain containing 65); NME8 (NME/NM23 family member 8); DNAH8 (Dynein axonemal heavy chain 8); WDR63 (WD repeat domain 63); DNAI1 (Dynein axonemal intermediate chain 1); LOC106885937 (Dynein heavy chain 5, axonemal-like); DNAH10 (Dynein axonemal heavy chain 10); CCDC103 (Coiled-coil domain containing 103); DRC1 (Dynein regulatory complex subunit 1); DNAH9 (Dynein axonemal heavy chain 9); DNAI2 (Dynein axonemal intermediate chain 2); WDR78 (WD repeat domain 78); DNAL4 (Dynein axonemal light chain 4); DNAH5 (Dynein axonemal heavy chain 5); ENSCPUP00000026117 (annotation not available); DNALI1 (Dynein axonemal light intermediate chain 1)
